Glucosinolate biosynthesis - Medicago truncatula (barrel medic)
KEGG pathway mtr00966
Organism: Medicago truncatula (barrel medic) (Eukaryotes > Plants > Eudicots > Pea family)
Derived from the reference map by orthology, which does not show that the pathway is active here.
Class: Metabolism > Biosynthesis of other secondary metabolites

[Reactions]
* L-Leucine <=> 4-Methyl-2-oxopentanoate. L-Leucine + 2-Oxoglutarate <=> 4-Methyl-2-oxopentanoate + L-Glutamate (R01090, EC 2.6.1.42). Catalysed by branched-chain amino acid aminotransferase: 11408371, 11410393, 11434910, 25490006.
* L-Valine <=> 3-Methyl-2-oxobutanoic acid. L-Valine + 2-Oxoglutarate <=> 3-Methyl-2-oxobutanoic acid + L-Glutamate (R01214, EC 2.6.1.42). Catalysed by branched-chain amino acid aminotransferase: 11408371, 11410393, 11434910, 25490006.
* L-Isoleucine <=> (S)-3-Methyl-2-oxopentanoic acid. L-Isoleucine + 2-Oxoglutarate <=> (S)-3-Methyl-2-oxopentanoic acid + L-Glutamate (R02199, EC 2.6.1.42). Catalysed by branched-chain amino acid aminotransferase: 11408371, 11410393, 11434910, 25490006.
* Indolylmethylthiohydroximate => Indolylmethyl-desulfoglucosinolate. Indolylmethylthiohydroximate + UDP-glucose <=> Indolylmethyl-desulfoglucosinolate + UDP (R08164, EC 2.4.1.195). Catalysed by N-hydroxythioamide S-beta-glucosyltransferase: 11407551, 11414362.
* 2-(2'-Methylthio)ethylmalic acid <=> 3-(2'-Methylthio)ethylmalic acid (R08620, EC 4.2.1.170). Catalysed by 3-isopropylmalate/(R)-2-methylmalate dehydratase large subunit: 11432785, 11434985.
* 2-Oxo-5-methylthiopentanoic acid <=> Homomethionine. 2-Oxo-5-methylthiopentanoic acid + L-Amino acid <=> Homomethionine + 2-Oxo acid (R08622, EC 2.6.1.-). Catalysed by branched-chain amino acid aminotransferase: 11408371, 11410393, 11434910, 25490006.
* 4-Methylthiobutylthiohydroximate => 3-Methylthiopropyl-desulfoglucosinolate. 4-Methylthiobutylthiohydroximate + UDP-glucose <=> 3-Methylthiopropyl-desulfoglucosinolate + UDP (R08668, EC 2.4.1.195). Catalysed by N-hydroxythioamide S-beta-glucosyltransferase: 11407551, 11414362.
* 2-(3'-Methylthio)propylmalic acid <=> 3-(3'-Methylthio)propylmalic acid (R08624, EC 4.2.1.170). Catalysed by 3-isopropylmalate/(R)-2-methylmalate dehydratase large subunit: 11432785, 11434985.
* 2-Oxo-6-methylthiohexanoic acid <=> Dihomomethionine. 2-Oxo-6-methylthiohexanoic acid + L-Amino acid <=> Dihomomethionine + 2-Oxo acid (R08626, EC 2.6.1.-). Catalysed by branched-chain amino acid aminotransferase: 11408371, 11410393, 11434910, 25490006.
* 2-(4'-Methylthio)butylmalic acid <=> 3-(4'-Methylthio)butylmalic acid (R08628, EC 4.2.1.170). Catalysed by 3-isopropylmalate/(R)-2-methylmalate dehydratase large subunit: 11432785, 11434985.
* 2-(5'-Methylthio)pentylmalic acid <=> 3-(5'-Methylthio)pentylmalic acid (R08634, EC 4.2.1.170). Catalysed by 3-isopropylmalate/(R)-2-methylmalate dehydratase large subunit: 11432785, 11434985.
* 2-(6'-Methylthio)hexylmalic acid <=> 3-(6'-Methylthio)hexylmalic acid (R08641, EC 4.2.1.170). Catalysed by 3-isopropylmalate/(R)-2-methylmalate dehydratase large subunit: 11432785, 11434985.
* 2-(7'-Methylthio)heptylmalic acid <=> 3-(7'-Methylthio)heptylmalic acid (R08645, EC 4.2.1.170). Catalysed by 3-isopropylmalate/(R)-2-methylmalate dehydratase large subunit: 11432785, 11434985.
* Phenylacetothiohydroximate => Benzyl-desulfoglucosinolate. UDP-glucose + Phenylacetothiohydroximate <=> UDP + Desulfoglucotropeolin (R03213, EC 2.4.1.195). Catalysed by N-hydroxythioamide S-beta-glucosyltransferase: 11407551, 11414362.
